S-adenosyl-L-methionine biosynthesis in Desulfovibrio ferrophilus

Class: Amino-acid biosynthesis. Proteins placed by automatic annotation (unreviewed entries).

Sub-pathway: S-adenosyl-L-methionine from L-methionine
Step 1 of 1: methionine adenosyltransferase (EC 2.5.1.6). Genes: metK (DFE_2891, A0A2Z6B272)
  L-methionine + ATP + H2O = S-adenosyl-L-methionine + phosphate + diphosphate [RHEA:21080]
